Biosynthesis of various plant secondary metabolites - Raoultibacter timonensis
KEGG pathway rts00999
Organism: Raoultibacter timonensis (Prokaryotes > Bacteria > Actinomycetota > Raoultibacter)
Derived from the reference map by orthology, which does not show that the pathway is active here.
Class: Metabolism > Biosynthesis of other secondary metabolites

Reactions
- L-Methionine => S-Adenosyl-L-methionine. Orthophosphate + Diphosphate + S-Adenosyl-L-methionine <=> ATP + L-Methionine + H2O (R00177, EC 2.5.1.6). Catalysed by S-adenosylmethionine synthetase: metK (CE91St31_14390).
- cis-beta-D-Glucosyl-2-hydroxycinnamate => cis-2-Hydroxycinnamate. cis-beta-D-Glucosyl-2-hydroxycinnamate + H2O <=> cis-2-Hydroxycinnamate + D-Glucose (R04998, EC 3.2.1.21). Catalysed by beta-glucosidase: CE91St31_25510.
